Fatty acid biosynthesis in Kiritimatiella glycovorans

Class: Lipid metabolism. Proteins placed by automatic annotation (unreviewed entries).

Member: beta-ketoacyl-[acyl-carrier-protein] synthase III (EC 2.3.1.180). Genes: fabH_1 (L21SP4_00236, A0A0G3EH94)
  malonyl-[ACP] + acetyl-CoA + H(+) = 3-oxobutanoyl-[ACP] + CO2 + CoA [RHEA:12080]
Member: 3-oxoacyl-[acyl-carrier-protein] reductase (EC 1.1.1.100). Genes: fabG_1 (L21SP4_00238, A0A0G3EAM1)
  a (3R)-hydroxyacyl-[ACP] + NADP(+) = a 3-oxoacyl-[ACP] + NADPH + H(+) [RHEA:17397]
Member: beta-ketoacyl-[acyl-carrier-protein] synthase I (EC 2.3.1.41); beta-ketoacyl-[acyl-carrier-protein] synthase II (EC 2.3.1.179). Genes: fabF_1 (L21SP4_00240, A0A0G3EB56)
  a fatty acyl-[ACP] + malonyl-[ACP] + H(+) = a 3-oxoacyl-[ACP] + holo-[ACP] + CO2 [RHEA:22836]
  (9Z)-hexadecenoyl-[ACP] + malonyl-[ACP] + H(+) = 3-oxo-(11Z)-octadecenoyl-[ACP] + holo-[ACP] + CO2 [RHEA:55040]
Other members. Genes: accB (L21SP4_00815, A0A0G3ECP7), acpP (L21SP4_00239, A0A0G3EDP5)
